Thiamine diphosphate biosynthesis in Centipeda artemidis F0399

Class: Cofactor biosynthesis. Proteins placed by automatic annotation (unreviewed entries).

Sub-pathway: 4-methyl-5-(2-phosphoethyl)-thiazole from 5-(2-hydroxyethyl)-4-methylthiazole
Step 1 of 1: hydroxyethylthiazole kinase (EC 2.7.1.50). Genes: thiM (HMPREF9555_00766, E7N1B3)
  5-(2-hydroxyethyl)-4-methylthiazole + ATP = 4-methyl-5-(2-phosphooxyethyl)-thiazole + ADP + H(+) [RHEA:24212]

Sub-pathway: thiamine phosphate from 4-amino-2-methyl-5-diphosphomethylpyrimidine and 4-methyl-5-(2-phosphoethyl)-thiazole
Step 1 of 1: thiamine phosphate synthase (EC 2.5.1.3). Genes: thiE (HMPREF9555_00355, E7N062)
  2-(2-carboxy-4-methylthiazol-5-yl)ethyl phosphate + 4-amino-2-methyl-5-(diphosphooxymethyl)pyrimidine + 2 H(+) = thiamine phosphate + CO2 + diphosphate [RHEA:47848]
  4-methyl-5-(2-phosphooxyethyl)-thiazole + 4-amino-2-methyl-5-(diphosphooxymethyl)pyrimidine + H(+) = thiamine phosphate + diphosphate [RHEA:22328]
  2-[(2R,5Z)-2-carboxy-4-methylthiazol-5(2H)-ylidene]ethyl phosphate + 4-amino-2-methyl-5-(diphosphooxymethyl)pyrimidine + 2 H(+) = thiamine phosphate + CO2 + diphosphate [RHEA:47844]
